Organism: Mycolicibacterium llatzerense. Proteins placed by automatic annotation (unreviewed entries).

Member: pyridoxal 5'-phosphate synthase (glutamine hydrolyzing) (EC 4.3.3.6). Genes: pdxS (TL10_27555, A0A0D1KYE5), pdxS (TL10_15490, A0A0D1LCW4)
  aldehydo-D-ribose 5-phosphate + D-glyceraldehyde 3-phosphate + L-glutamine = pyridoxal 5'-phosphate + L-glutamate + phosphate + 3 H2O + H(+) [RHEA:31507]
Member: pyridoxal 5'-phosphate synthase (glutamine hydrolyzing) (EC 4.3.3.6); glutaminase (EC 3.5.1.2). Genes: pdxT (TL10_15500, A0A0D1JU90)
  aldehydo-D-ribose 5-phosphate + D-glyceraldehyde 3-phosphate + L-glutamine = pyridoxal 5'-phosphate + L-glutamate + phosphate + 3 H2O + H(+) [RHEA:31507]
  L-glutamine + H2O = L-glutamate + NH4(+) [RHEA:15889]

Pathway: pyridoxal 5'-phosphate biosynthesis (cofactor biosynthesis) in Mycolicibacterium llatzerense.
